One subsystem of EMBL GEMs Acidovorax soli DSM 25157, a genome-scale metabolic model of Acidovorax soli DSM 25157: 6 reactions and 2 genes.
The model file names no subsystems; reactions are grouped by the subsystem or pathway that their identifiers have in BiGG, VMH, KEGG or MetaCyc, so a group may be only a fragment of its pathway.

- H2O + 3'-AMP => Adenosine + Phosphate in the cytosol. 3  nucleotidase  3  AMP (EC 3.1.3.6), encoded by BLW02_RS12825 [WP_092699172_1].
- H2O + 3'-UMP => Phosphate + Uridine in the cytosol. 3  nucleotidase  3  UMP (EC 3.1.3.6), encoded by BLW02_RS12825 [WP_092699172_1].
- H2O + 3'-cmp => Cytidine + Phosphate in the cytosol. 3  nucleotidase  3  cMP (EC 3.1.3.6), encoded by BLW02_RS12825 [WP_092699172_1].
- H2O + 3'-GMP => Guanosine + Phosphate in the cytosol. 3  nucleotidase  guanosine 3  phosphate (EC 3.1.3.6), encoded by BLW02_RS12825 [WP_092699172_1].
- ATP + Deoxycytidine => ADP + DCMP + H+ in the cytosol. Deoxycytidine kinase (EC 2.7.1.145, 2.7.1.213, 2.7.1.74), no gene assigned.
- 2 H2O + O2 + Urate => Allantoin + CO2 + Hydrogen peroxide in the cytosol. Uricase (EC 1.7.3.3), encoded by uraH [WP_092696795_1].

Subsystem: Nucleotides and nucleic acids